Organism: Sequoiadendron giganteum
Source: MapMan bin assignment (PLAZA 5.0)

Genes assigned to this bin (2):
- SEGI_03100
- SEGI_37132

MapMan bin: Amino acid metabolism > biosynthesis > shikimate family > tryptophan > tryptophan synthase heterodimer > subunit beta
Identifier: 4.1.5.3.5.2
Parent bin: Amino acid metabolism > biosynthesis > shikimate family > tryptophan > tryptophan synthase heterodimer
